External stimuli response > symbiont > lipid biosynthesis > palmitoyl-ACP thioesterase (FatM)
Avicennia marina, MapMan bin assignment (PLAZA 5.0)

Identifier: 26.10.3.1
Parent bin: External stimuli response > symbiont > lipid biosynthesis

Genes assigned to this bin (1):
- MSTRG.2202
